RANBP2: predicted functional interactions
Reactome functional interaction network. Organism: Homo sapiens.

- RANBP2 has a predicted functional interaction (classifier score) with ATG16L1 (0.91), BICD2 (0.91), CHMP2A (0.89), CLTC (0.93), DHX9 (0.93), GABARAPL2 (0.89), GCC2 (0.90), HSF1 (0.89), HSPA8 (0.93), HSPD1 (0.88), IPO5 (0.95), IPO7 (0.88), KIF5B (0.89), KIF5C (0.88), NUTF2 (0.93), NXT2 (0.92), RAB10 (0.91), RANBP1 (0.95), RCC1 (0.90), RGPD1 (0.96), RGPD3 (0.93), RGPD4 (0.88), RGPD8 (0.88), SENP1 (0.89), TNPO1 (0.91), TNPO3 (0.89), TRIM28 (0.88), UBA2 (0.89), XPO4 (0.88), XPO7 (0.91).